L-methionine biosynthesis via salvage pathway in Clostridium combesii

Class: Amino-acid biosynthesis. Proteins placed by automatic annotation (unreviewed entries).

Other members. Genes: CS538_12910 (A0A2G7HEN1)
